L-rhamnose degradation in Citrobacter arsenatis

Class: Carbohydrate degradation. Proteins placed by automatic annotation (unreviewed entries).

Sub-pathway: glycerone phosphate from L-rhamnose
Step 1 of 3: L-rhamnose isomerase (EC 5.3.1.14). Genes: rhaA (E1B03_01885, A0A4P6WIM5)
  L-rhamnopyranose = L-rhamnulose [RHEA:23160]
Step 2 of 3: rhamnulokinase (EC 2.7.1.5). Genes: rhaB (E1B03_01890, A0A4P6WGQ1)
  L-rhamnulose + ATP = L-rhamnulose 1-phosphate + ADP + H(+) [RHEA:20117]
Step 3 of 3: rhamnulose-1-phosphate aldolase (EC 4.1.2.19). Genes: rhaD (E1B03_01880, A0A4P6WJL0)
  L-rhamnulose 1-phosphate = (S)-lactaldehyde + dihydroxyacetone phosphate [RHEA:19689]
